One subsystem of EMBL GEMs Hahella chejuensis KCTC 2396, a genome-scale metabolic model of Hahella chejuensis KCTC 2396: 6 reactions and 4 genes.
The model file names no subsystems; reactions are grouped by the subsystem or pathway that their identifiers have in BiGG, VMH, KEGG or MetaCyc, so a group may be only a fragment of its pathway.

- (R)-2,3-Dihydroxy-3-methylpentanoate => H2O + R 2 Oxo 3 methylpentanoate in the cytosol. Dihydroxy acid dehydratase  2 3 dihydroxy 3 methylpentanoate, no gene assigned.
- H2O + L-Isoleucine + NAD+ <=> H+ + NADH + Ammonium + R 2 Oxo 3 methylpentanoate in the cytosol. Isoleucine dehydrogenase (EC 1.4.1.20, 1.4.1.9), encoded by WP_011394308.1.
- L-Glutamine + 5-[(5-phospho-1-deoxyribulos-1-ylamino)methylideneamino]-1-(5-phosphoribosyl)imidazole-4-carboxamide => 5-Amino-1-(5-Phospho-D-ribosyl)imidazole-4-carboxamide + D-erythro-1-(Imidazol-4-yl)glycerol 3-phosphate + L-Glutamate + 2 H+ in the cytosol. Imidazole glycerol 3 phosphate synthase (EC 2.4.2.-, 4.1.3.-, 4.3.2.), encoded by WP_011398584.1.
- L-Glutamate + 3-(Imidazol-4-yl)-2-oxopropyl phosphate => 2-Oxoglutarate + H+ + L-Histidinol phosphate in the cytosol. Histidinol phosphate transaminase (EC 2.6.1.9), encoded by WP_011398585.1.
- H+ + H2O + 1-(5-Phosphoribosyl)-AMP => 1-(5-Phosphoribosyl)-5-[(5-phosphoribosylamino)methylideneamino]imidazole-4-carboxamide in the cytosol. Phosphoribosyl AMP cyclohydrolase (EC 3.5.4.19), encoded by WP_011395624.1.
- O-Succinyl-L-homoserine + Methanethiol => H+ + L-Methionine + Succinate in the cytosol. O succinylhomoserine lyase  methanethiol (EC 4.2.99.9), no gene assigned.

Subsystem: Amino acids and related molecules